Organism: Kribbella qitaiheensis. Proteins placed by automatic annotation (unreviewed entries).

Sub-pathway: 2-dehydro-3-deoxy-D-gluconate from pectin
Step 4 of 5: 5-dehydro-4-deoxy-D-glucuronate isomerase (EC 5.3.1.17). Genes: kduI (F1D05_31920, A0A7G6X623)
  5-dehydro-4-deoxy-D-glucuronate = 3-deoxy-D-glycero-2,5-hexodiulosonate [RHEA:23896]

Pathway: pectin degradation (glycan metabolism) in Kribbella qitaiheensis.
